Organism: Thalassococcus halodurans. Proteins placed by automatic annotation (unreviewed entries).

Member: phosphogluconate dehydratase (EC 4.2.1.12). Genes: edd (SAMN04488045_1684, A0A1H5X391)
  6-phospho-D-gluconate = 2-dehydro-3-deoxy-6-phospho-D-gluconate + H2O [RHEA:17277]

Pathway: Entner-Doudoroff pathway (carbohydrate metabolism) in Thalassococcus halodurans.
